DNA replication - Oxalobacter formigenes
KEGG pathway ofo03030
Organism: Oxalobacter formigenes (Prokaryotes > Bacteria > Betaproteobacteria > Oxalobacter)
Projected from a reference pathway through KEGG orthologs, so not all of it need apply to this organism.
Class: Genetic Information Processing > Replication and repair

Genes
- dnaQ (BRW83_1165): DNA polymerase III subunit epsilon [K02342; EC 2.7.7.7]
- polC (BRW83_1274): DNA polymerase III PolC-type [K02342; EC 2.7.7.7]
- dnaE (BRW83_2058): DNA polymerase III subunit alpha [K02337; EC 2.7.7.7]
- dnaX (BRW83_0510): DNA polymerase III subunit tau [K02343; EC 2.7.7.7]
- holB (BRW83_1208): DNA polymerase III subunit delta' [K02341; EC 2.7.7.7]
- holA (BRW83_0106): DNA polymerase III subunit delta [K02340; EC 2.7.7.7]
- holC (BRW83_0477): DNA polymerase III subunit chi [K02339; EC 2.7.7.7]
- dnaN (BRW83_0292): DNA polymerase III subunit beta [K02338; EC 2.7.7.7]
- dnaB (BRW83_0538): Replicative DNA helicase [K02314; EC 5.6.2.3]
- dnaG (BRW83_0799): DNA primase [K02316; EC 2.7.7.101]
- ssb_1 (BRW83_0715): Single-stranded DNA-binding protein [K03111]
- ssb_2 (BRW83_1373): Single-stranded DNA-binding protein [K03111]
- ssb_3 (BRW83_1412): Single-stranded DNA-binding protein [K03111]
- ssb_4 (BRW83_1983): Single-stranded DNA-binding protein [K03111]
- rnhA (BRW83_0919): Ribonuclease HI [K03469; EC 3.1.26.4]
- rnhB (BRW83_1997): Ribonuclease HII [K03470; EC 3.1.26.4]
- polA (BRW83_0271): DNA polymerase I [K02335; EC 2.7.7.7]
- ligA (BRW83_2074): DNA ligase [K01972; EC 6.5.1.2]
